Galactose metabolism - Aromatoleum aromaticum
KEGG pathway eba00052
Organism: Aromatoleum aromaticum (Prokaryotes > Bacteria > Betaproteobacteria > Aromatoleum)
The steps and any description are KEGG's general ones. This genome's genes are matched to them by orthology.
Class: Metabolism > Carbohydrate metabolism

[Reactions]
UDP-alpha-D-galactose <=> UDP-glucose. UDP-glucose <=> UDP-alpha-D-galactose (R00291, EC 5.1.3.2). Catalysed by UDP-glucose 4-epimerase: galE (ebA3856).
D-Tagatose 6-phosphate <=> D-Tagatose 1,6-bisphosphate. D-Tagatose 6-phosphate + ATP <=> D-Tagatose 1,6-bisphosphate + ADP (R03236, EC 2.7.1.11). Catalysed by ATP-dependent phosphofructokinase / diphosphate-dependent phosphofructokinase: pfkA (ebA5088).
alpha-D-Glucose <=> alpha-D-Glucose 6-phosphate. ATP + alpha-D-Glucose <=> ADP + alpha-D-Glucose 6-phosphate (R01786, EC 2.7.1.2). Catalysed by glucokinase: glk (ebA584).
Sucrose => D-Glucose + D-Fructose. Sucrose + H2O <=> D-Fructose + D-Glucose (R00801, EC 3.2.1.20). Catalysed by alpha-glucosidase: ebA583.
D-Glucose 1-phosphate <=> UDP-glucose. UTP + D-Glucose 1-phosphate <=> Diphosphate + UDP-glucose (R00289, EC 2.7.7.9). Catalysed by UTP--glucose-1-phosphate uridylyltransferase: epsT (ebA6378).
D-Glucose 1-phosphate <=> alpha-D-Glucose 6-phosphate (R00959, EC 5.4.2.2). Catalysed by phosphomannomutase / phosphoglucomutase: ebA996.
